Organism: Petunia axillaris
Source: MapMan bin assignment (PLAZA 5.0)

Component (1):
Peaxi162Scf00086g01114

Component (1):
Peaxi162Scf00875g00320

MapMan bin: DNA damage response > homologous recombination repair (HR) > Smc5-Smc6 complex > NSE5-NSE6 subcomplex
Identifier: 14.3.6.3
Parent bin: DNA damage response > homologous recombination repair (HR) > Smc5-Smc6 complex
Child terms with annotated genes: DNA damage response > homologous recombination repair (HR) > Smc5-Smc6 complex > NSE5-NSE6 subcomplex > component NSE5 (1); DNA damage response > homologous recombination repair (HR) > Smc5-Smc6 complex > NSE5-NSE6 subcomplex > component NSE6/SNI1 (1)
